Organism: Rattus norvegicus (translated from human by orthology)

Regulation collected from pathway and interaction resources:
A0A0G2JSI8 regulates transcription of [this gene product] [HTRIdb; PMID 20610535]
E2f4 regulates transcription of [this gene product] [HTRIdb; PMID 17531812]

Target: Saxo2
Identifier: A0A8I6GA21